Pathway: Carotenoid biosynthesis - Thermobifida fusca
KEGG pathway tfu00906
Organism: Thermobifida fusca (Prokaryotes > Bacteria > Actinomycetota > Thermobifida)
The steps and any description are KEGG's general ones. This genome's genes are matched to them by orthology.
Class: Metabolism > Metabolism of terpenoids and polyketides

## Lycopene biosynthesis, geranylgeranyl-PP => lycopene (module M00097, complete in this genome)
(1) Geranylgeranyl diphosphate => Prephytoene diphosphate. 2 Geranylgeranyl diphosphate <=> Diphosphate + Prephytoene diphosphate (R02065, EC 2.5.1.32). Catalysed by 15-cis-phytoene synthase: Tfu_3076.
(2) Prephytoene diphosphate => 15-cis-Phytoene. Prephytoene diphosphate <=> Diphosphate + 15-cis-Phytoene (R04218, EC 2.5.1.32). Catalysed by 15-cis-phytoene synthase: Tfu_3076.
(3) 15-cis-Phytoene => 15,9'-dicis-Phytofluene. Reaction R09653. No gene is listed for this step.
(4) 15,9'-dicis-Phytofluene => 9,15,9'-tricis-zeta-Carotene. Reaction R09654. No gene is listed for this step.
(5) 9,15,9'-tricis-zeta-Carotene => 9,9'-dicis-zeta-Carotene. Reaction R09655. No gene is listed for this step.
(6) 9,9'-dicis-zeta-Carotene => 7,9,9'-tricis-Neurosporene. Reaction R09656. No gene is listed for this step.
(7) 7,9,9'-tricis-Neurosporene => 7,9,7',9'-tetracis-Lycopene. Reaction R09658. No gene is listed for this step.
(8) 7,9,7',9'-tetracis-Lycopene => Lycopene. Reaction R07512. No gene is listed for this step.
(9) From the product of step 2: 15-cis-Phytoene => all-trans-Phytofluene. 15-cis-Phytoene + Acceptor <=> all-trans-Phytofluene + Reduced acceptor (R09692, EC 1.3.99.28, 1.3.99.29, 1.3.99.31). Catalysed by phytoene desaturase: Tfu_3075.
(10) all-trans-Phytofluene => all-trans-zeta-Carotene. all-trans-Phytofluene + Acceptor <=> all-trans-zeta-Carotene + Reduced acceptor (R04787, EC 1.3.99.28, 1.3.99.29, 1.3.99.31). Catalysed by phytoene desaturase: Tfu_3075.
(11) all-trans-zeta-Carotene => all-trans-Neurosporene. all-trans-zeta-Carotene + Reduced acceptor + Oxygen <=> all-trans-Neurosporene + 2 H2O + Acceptor (R04798, EC 1.3.99.26, 1.3.99.28, 1.3.99.31). Catalysed by phytoene desaturase: Tfu_3075.
(12) all-trans-Neurosporene => Lycopene. all-trans-Neurosporene + Reduced acceptor + Oxygen <=> Lycopene + Acceptor + 2 H2O (R04800, EC 1.3.99.26, 1.3.99.31). Catalysed by phytoene desaturase: Tfu_3075.

## Zeaxanthin biosynthesis, lycopene => beta-carotene => zeaxanthin (module M01045, partly present)
(1) Lycopene <=> gamma-Carotene (R05341, EC 5.5.1.19). Catalysed by lycopene beta-cyclase: Tfu_3088.
(2) gamma-Carotene <=> beta-Carotene (R03824, EC 5.5.1.19). Catalysed by lycopene beta-cyclase: Tfu_3088.
(3) beta-Carotene => beta-Cryptoxanthin. Reaction R07558. No gene is listed for this step.
(4) beta-Cryptoxanthin => Zeaxanthin. Reaction R07559. No gene is listed for this step.

## Further reactions
- delta-Carotene <=> alpha-Carotene (R06962, EC 5.5.1.19). Catalysed by lycopene beta-cyclase: Tfu_3088.
- Prephytoene diphosphate => 15-cis-Phytoene. Prephytoene diphosphate <=> all-trans-Phytoene + Diphosphate (R07270, EC 2.5.1.32). Catalysed by 15-cis-phytoene synthase: Tfu_3076.
- all-trans-Neurosporene <=> beta-Zeacarotene (R04801, EC 5.5.1.19). Catalysed by lycopene beta-cyclase: Tfu_3088.
- beta-Zeacarotene <=> 7,8-Dihydro-beta-carotene (R07856, EC 5.5.1.19). Catalysed by lycopene beta-cyclase: Tfu_3088.
- gamma-Carotene => Chlorobactene. gamma-Carotene + 2 Acceptor <=> Chlorobactene + 2 Reduced acceptor (R07541, EC 1.3.99.39). Catalysed by carotenoid phi-ring synthase / carotenoid chi-ring synthase: Tfu_3090.
- beta-Carotene => beta-Isorenieratene. beta-Carotene + 2 Acceptor <=> beta-Isorenieratene + 2 Reduced acceptor (R07857, EC 1.3.99.39). Catalysed by carotenoid phi-ring synthase / carotenoid chi-ring synthase: Tfu_3090.
- beta-Isorenieratene => Isorenieratene. beta-Isorenieratene + 2 Acceptor <=> Isorenieratene + 2 Reduced acceptor (R07858, EC 1.3.99.39). Catalysed by carotenoid phi-ring synthase / carotenoid chi-ring synthase: Tfu_3090.

## Modules complete in this genome
- Lycopene biosynthesis, geranylgeranyl-PP => lycopene (M00097)
